MapMan bin: Chromatin organisation > nucleosome remodeling > SWR1 chromatin remodeling complex > component SWC6
Species: Oropetium thomaeum
Database: MapMan bin assignment (PLAZA 5.0)
Identifier: 12.4.4.3
Parent bin: Chromatin organisation > nucleosome remodeling > SWR1 chromatin remodeling complex

Genes assigned to this bin (1):
- Ot_Chr4_g08037
